N(7)-methylguanine-tRNA biosynthesis in Caldovatus sediminis

Class: tRNA modification. Proteins placed by automatic annotation (unreviewed entries).

Member: tRNA (guanine(46)-N(7))-methyltransferase (EC 2.1.1.33). Genes: trmB (GCM10010964_23680, A0A8J2ZCG8)
  guanosine(46) in tRNA + S-adenosyl-L-methionine = N(7)-methylguanosine(46) in tRNA + S-adenosyl-L-homocysteine [RHEA:42708]
